Organism: Cyanidioschyzon merolae
Source: MapMan bin assignment (Mercator4 X4, Ensembl Plants 39)

MUS81-dependent (1):
- CYME_CMI043C (hypothetical protein)

MUS81-independent (1):
CYME_CMJ052C

MapMan bin: Cell cycle > mitosis and meiosis > meiotic recombination > meiotic crossover > class II interference-insensitive crossover pathway
Identifier: 13.3.6.5.2
Parent bin: Cell cycle > mitosis and meiosis > meiotic recombination > meiotic crossover
Child terms with annotated genes: Cell cycle > mitosis and meiosis > meiotic recombination > meiotic crossover > class II interference-insensitive crossover pathway > MUS81-dependent pathway (1); Cell cycle > mitosis and meiosis > meiotic recombination > meiotic crossover > class II interference-insensitive crossover pathway > MUS81-independent pathway (1)
